Carbohydrate-active enzymes of one genome, by CAZy family (locus or protein name [GenBank protein]).
Glycoside Hydrolases (GH) in 303 proteins; GlycosylTransferases (GT) in 79 proteins; Polysaccharide Lyases (PL) in 42 proteins; Carbohydrate Esterases (CE) in 27 proteins; Carbohydrate-Binding Modules (CBM) in 36 proteins

GH2
  ACNOHN_05945 [XPI42030.1]
  ACNOHN_06805 [XPI42185.1]
  ACNOHN_09400 [XPI42646.1]
  ACNOHN_01075 [XPI41139.1]
  ACNOHN_09275 [XPI42623.1]
  ACNOHN_03535 [XPI41583.1]
  ACNOHN_05915 [XPI42024.1]
  ACNOHN_01095 (fragment) [XPI43230.1]
  ACNOHN_00790 [XPI41084.1]
  ACNOHN_13070 [XPI38841.1]
  ACNOHN_06600 [XPI42146.1]
  ACNOHN_05235 [XPI41900.1]
  ACNOHN_21035 (GalB) [XPI40320.1]
  ACNOHN_13085 [XPI38844.1]
  ACNOHN_09975 [XPI42754.1]
  ACNOHN_17835 [XPI39723.1]
  ACNOHN_22310 [XPI40554.1]
  ACNOHN_17805 [XPI39719.1]
  ACNOHN_12925 [XPI38813.1]
  ACNOHN_20440 [XPI40210.1]
  ACNOHN_04650 (GalB) [XPI41787.1]
  ACNOHN_17840 [XPI39724.1]
  ACNOHN_09970 [XPI42753.1]
  ACNOHN_04620 [XPI41781.1]
  ACNOHN_00795 [XPI41085.1]
  ACNOHN_09345 [XPI42635.1]
  ACNOHN_06535 [XPI42135.1]
  ACNOHN_05530 [XPI41949.1]
  ACNOHN_01085 [XPI41141.1]
  ACNOHN_22350 [XPI40562.1]
  ACNOHN_13135 [XPI38854.1]
  ACNOHN_09680 [XPI43126.1]
  ACNOHN_12915 [XPI38811.1]
  ACNOHN_00950 [XPI41115.1]
GH2+CBMnc
  ACNOHN_00450 [XPI41026.1]
  ACNOHN_01765 [XPI41265.1]
GH3
  ACNOHN_08435 [XPI42472.1]
  ACNOHN_06545 [XPI42137.1]
  ACNOHN_08405 [XPI42466.1]
  ACNOHN_03800 [XPI41632.1]
  ACNOHN_02525 (BglX) [XPI41409.1]
  ACNOHN_02370 (Xyl3A) [XPI41381.1]
  ACNOHN_03850 [XPI43078.1]
  ACNOHN_10145 [XPI42787.1]
  ACNOHN_04980 [XPI41851.1]
  ACNOHN_06510 [XPI42130.1]
  ACNOHN_01140 [XPI41151.1]
  ACNOHN_22355 [XPI40563.1]
  ACNOHN_09520 (Xyl3A) [XPI42668.1]
  ACNOHN_07825 [XPI42365.1]
  ACNOHN_04950 [XPI41845.1]
  ACNOHN_22360 [XPI40564.1]
GH3+CBM32
  ACNOHN_10480 [XPI42853.1]
GH5
  ACNOHN_05240 [XPI41901.1]
  ACNOHN_05260 [XPI43093.1]
  ACNOHN_05230 [XPI41899.1]
GH10
  ACNOHN_21595 [XPI40424.1]
  ACNOHN_13930 [XPI39002.1]
GH10+CBM4+CBM4+GH10
  ACNOHN_21610 [XPI40427.1]
GH13
  ACNOHN_05060 [XPI41866.1]
  ACNOHN_16735 [XPI39522.1]
  ACNOHN_17055 [XPI39579.1]
GH16
  ACNOHN_12955 [XPI38819.1]
  ACNOHN_09965 [XPI42752.1]
  ACNOHN_08440 [XPI42473.1]
  ACNOHN_04970 [XPI41849.1]
  ACNOHN_00935 [XPI41112.1]
  ACNOHN_00780 [XPI41082.1]
  ACNOHN_10160 [XPI42790.1]
  ACNOHN_00870 [XPI41099.1]
GH18
  ACNOHN_08775 [XPI42534.1]
  ACNOHN_06215 [XPI42074.1]
  ACNOHN_08810 [XPI42541.1]
  ACNOHN_23890 [XPI40844.1]
  ACNOHN_01940 [XPI41299.1]
  ACNOHN_18060 [XPI39763.1]
  ACNOHN_20805 [XPI40277.1]
  ACNOHN_22415 [XPI40575.1]
  ACNOHN_06210 [XPI42073.1]
  ACNOHN_05125 [XPI41878.1]
  ACNOHN_04175 [XPI41701.1]
GH20
  ACNOHN_23345 [XPI40740.1]
  ACNOHN_23340 [XPI40739.1]
  ACNOHN_19145 [XPI39963.1]
  ACNOHN_02475 [XPI41400.1]
  ACNOHN_10275 (fragment) [XPI42813.1]
  ACNOHN_15050 [XPI39208.1]
  ACNOHN_19140 [XPI39962.1]
  ACNOHN_23040 (fragment) [XPI40682.1]
  ACNOHN_03255 [XPI41535.1]
  ACNOHN_21515 [XPI40408.1]
GH23
  ACNOHN_10765 [XPI42904.1]
  ACNOHN_20230 [XPI40170.1]
GH23+CBM50
  ACNOHN_08870 [XPI42552.1]
GH24
  ACNOHN_12725 [XPI38775.1]
  ACNOHN_14105 [XPI39030.1]
  ACNOHN_06275 [XPI42084.1]
  ACNOHN_21990 [XPI40500.1]
  ACNOHN_00620 [XPI41056.1]
  ACNOHN_24110 [XPI40886.1]
  ACNOHN_18650 [XPI39876.1]
GH25
  ACNOHN_20920 [XPI40300.1]
  ACNOHN_12760 [XPI38780.1]
GH27+CBM35
  ACNOHN_07230 [XPI42260.1]
GH28
  ACNOHN_09530 [XPI42670.1]
  ACNOHN_17980 [XPI39747.1]
  ACNOHN_09425 [XPI42651.1]
  ACNOHN_06675 [XPI42161.1]
  ACNOHN_01090 [XPI41142.1]
  ACNOHN_20435 [XPI40209.1]
  ACNOHN_09285 [XPI43123.1]
  ACNOHN_09270 [XPI42622.1]
  ACNOHN_09505 [XPI42665.1]
  ACNOHN_20535 [XPI40229.1]
  ACNOHN_09335 [XPI42633.1]
GH29
  ACNOHN_08085 [XPI42404.1]
  ACNOHN_08625 [XPI42506.1]
  ACNOHN_22210 [XPI40534.1]
  ACNOHN_04640 [XPI41785.1]
  ACNOHN_04630 [XPI41783.1]
  ACNOHN_13510 [XPI38925.1]
  ACNOHN_01175 [XPI41158.1]
  ACNOHN_03585 [XPI41593.1]
  ACNOHN_00930 [XPI41111.1]
GH29+CBM32
  ACNOHN_21505 [XPI43202.1]
GH30
  ACNOHN_03815 [XPI41635.1]
  ACNOHN_23270 [XPI40725.1]
  ACNOHN_07290 [XPI42269.1]
  ACNOHN_05155 [XPI41884.1]
  ACNOHN_05150 [XPI41883.1]
GH31
  ACNOHN_01770 [XPI41266.1]
  ACNOHN_05925 [XPI42026.1]
  ACNOHN_02215 [XPI41352.1]
  ACNOHN_03580 [XPI41592.1]
  ACNOHN_04725 [XPI41802.1]
  ACNOHN_04765 [XPI43089.1]
GH31+CBM32
  ACNOHN_04430 [XPI41748.1]
GH32
  ACNOHN_22285 [XPI40549.1]
  ACNOHN_22280 [XPI40548.1]
GH35
  ACNOHN_03785 [XPI41630.1]
  ACNOHN_10470 [XPI42851.1]
GH35+CBM32
  ACNOHN_02240 [XPI41357.1]
  ACNOHN_19775 [XPI40081.1]
GH36
  ACNOHN_04500 [XPI41762.1]
  ACNOHN_04720 [XPI41801.1]
GH43
  ACNOHN_19670 [XPI40062.1]
  ACNOHN_19680 [XPI40064.1]
  ACNOHN_02195 (fragment) [XPI41348.1]
  ACNOHN_03855 [XPI43079.1]
  ACNOHN_19920 [XPI40109.1]
  ACNOHN_17995 [XPI39750.1]
  ACNOHN_21590 [XPI40423.1]
  ACNOHN_19780 [XPI40082.1]
  ACNOHN_02235 [XPI41356.1]
  ACNOHN_13950 [XPI39006.1]
  ACNOHN_19690 [XPI40066.1]
  ACNOHN_19915 [XPI40108.1]
GH43+CBM91
  ACNOHN_20395 [XPI40202.1]
  ACNOHN_21635 [XPI40432.1]
  ACNOHN_09455 [XPI42656.1]
GH43+GH106
  ACNOHN_05555 [XPI41954.1]
GH50
  ACNOHN_00845 [XPI41095.1]
  ACNOHN_00415 [XPI41019.1]
  ACNOHN_01785 [XPI41269.1]
GH51
  ACNOHN_02230 [XPI41355.1]
  ACNOHN_19755 [XPI40077.1]
  ACNOHN_19675 [XPI40063.1]
GH57
  ACNOHN_09875 [XPI42734.1]
GH65
  ACNOHN_23050 [XPI40683.1]
  ACNOHN_04770 [XPI41810.1]
GH66
  ACNOHN_04760 [XPI41809.1]
GH67
  ACNOHN_21585 [XPI40422.1]
GH73
  ACNOHN_13275 [XPI38879.1]
  ACNOHN_05810 [XPI42003.1]
GH73+CBM50
  ACNOHN_11235 [XPI42992.1]
GH76
  ACNOHN_01690 [XPI41251.1]
  ACNOHN_01720 [XPI41257.1]
GH78
  ACNOHN_17985 [XPI39748.1]
  ACNOHN_17920 [XPI39739.1]
  ACNOHN_20530 [XPI40228.1]
  ACNOHN_04570 [XPI41772.1]
  ACNOHN_05210 [XPI41895.1]
GH78+GH33
  ACNOHN_17960 [XPI43184.1]
GH82
  ACNOHN_13005 [XPI38828.1]
GH86
  ACNOHN_00890 [XPI41103.1]
  ACNOHN_00885 [XPI41102.1]
GH88
  ACNOHN_11390 [XPI43138.1]
  ACNOHN_08070 [XPI43111.1]
  ACNOHN_01820 [XPI41276.1]
  ACNOHN_01070 [XPI41138.1]
  ACNOHN_04625 [XPI41782.1]
  ACNOHN_20390 [XPI40201.1]
  ACNOHN_00430 [XPI41022.1]
  ACNOHN_22220 [XPI40536.1]
  ACNOHN_21130 [XPI40337.1]
  ACNOHN_08105 [XPI42408.1]
  ACNOHN_03510 [XPI41578.1]
  ACNOHN_07255 [XPI42263.1]
  ACNOHN_04940 [XPI41843.1]
  ACNOHN_05550 [XPI41953.1]
GH89
  ACNOHN_04645 [XPI41786.1]
  ACNOHN_10285 [XPI42815.1]
GH92
  ACNOHN_04560 [XPI43086.1]
  ACNOHN_05985 [XPI42038.1]
  ACNOHN_18035 [XPI39758.1]
  ACNOHN_08640 [XPI43118.1]
  ACNOHN_08825 [XPI42543.1]
  ACNOHN_08630 [XPI42507.1]
  ACNOHN_01735 [XPI41260.1]
  ACNOHN_08845 [XPI42547.1]
  ACNOHN_05075 [XPI41869.1]
  ACNOHN_04525 [XPI41766.1]
  ACNOHN_08830 [XPI42544.1]
  ACNOHN_22315 [XPI40555.1]
  ACNOHN_23100 [XPI40692.1]
  ACNOHN_01710 [XPI41255.1]
  ACNOHN_04555 [XPI43085.1]
GH95
  ACNOHN_21105 [XPI40332.1]
  ACNOHN_17945 [XPI43183.1]
  ACNOHN_04635 [XPI41784.1]
  ACNOHN_02365 [XPI43060.1]
  ACNOHN_04655 [XPI41788.1]
  ACNOHN_02595 [XPI41420.1]
  ACNOHN_13925 [XPI39001.1]
GH97
  ACNOHN_16310 [XPI39442.1]
  ACNOHN_08645 [XPI42509.1]
  ACNOHN_02225 [XPI41354.1]
  ACNOHN_02360 (fragment) [XPI41380.1]
  ACNOHN_02110 [XPI41331.1]
  ACNOHN_20505 [XPI40223.1]
  ACNOHN_21415 [XPI40392.1]
GH105
  ACNOHN_06515 [XPI42131.1]
  ACNOHN_09355 [XPI42637.1]
  ACNOHN_05535 [XPI41950.1]
  ACNOHN_19790 [XPI40084.1]
  ACNOHN_17950 [XPI39743.1]
  ACNOHN_02185 [XPI41346.1]
GH105+GH154
  ACNOHN_00850 [XPI43229.1]
GH106
  ACNOHN_09350 [XPI42636.1]
  ACNOHN_17820 [XPI39721.1]
GH109
  ACNOHN_09735 [XPI42709.1]
  ACNOHN_09690 [XPI43127.1]
GH110
  ACNOHN_13155 [XPI38858.1]
  ACNOHN_09730 [XPI42708.1]
  ACNOHN_13095 [XPI38846.1]
GH115
  ACNOHN_13920 [XPI39000.1]
  ACNOHN_02330 [XPI41375.1]
  ACNOHN_06605 [XPI42147.1]
GH117
  ACNOHN_11380 [XPI43136.1]
  ACNOHN_00785 [XPI41083.1]
GH123
  ACNOHN_08400 [XPI42465.1]
GH125
  ACNOHN_04565 [XPI43087.1]
  ACNOHN_01725 [XPI41258.1]
GH127
  ACNOHN_17930 [XPI39741.1]
  ACNOHN_12880 [XPI38804.1]
GH128
  ACNOHN_10005 [XPI42760.1]
GH130
  ACNOHN_01730 [XPI41259.1]
  ACNOHN_18040 [XPI39759.1]
  ACNOHN_04785 [XPI41813.1]
  ACNOHN_04795 [XPI41815.1]
  ACNOHN_05220 [XPI41897.1]
GH133
  ACNOHN_09865 [XPI42732.1]
GH136
  ACNOHN_03880 [XPI41645.1]
GH137+GH2+CBM57+CBM97
  ACNOHN_17845 [XPI43181.1]
GH138
  ACNOHN_17850 [XPI39725.1]
GH139
  ACNOHN_17810 [XPI39720.1]
GH140
  ACNOHN_17955 [XPI39744.1]
  ACNOHN_05225 [XPI41898.1]
GH141
  ACNOHN_17925 [XPI39740.1]
GH143+GH142
  ACNOHN_17990 [XPI39749.1]
GH144
  ACNOHN_02530 [XPI43063.1]
GH146
  ACNOHN_05560 [XPI41955.1]
  ACNOHN_19750 [XPI40076.1]
  ACNOHN_20485 [XPI40219.1]
GH147
  ACNOHN_10475 [XPI42852.1]
GH150
  ACNOHN_13115 (fragment) [XPI38850.1]
  ACNOHN_13110 [XPI38849.1]
GH154
  ACNOHN_05540 [XPI41951.1]
  ACNOHN_02200 [XPI41349.1]
  ACNOHN_19785 [XPI40083.1]
GH163
  ACNOHN_03675 [XPI41608.1]
GH167
  ACNOHN_12920 [XPI38812.1]
  ACNOHN_13140 [XPI38855.1]
GH171
  ACNOHN_24360 [XPI40929.1]
GH172
  ACNOHN_05265 [XPI41904.1]
GH182
  ACNOHN_05570 [XPI41956.1]
GH195+GH43+GH3
  ACNOHN_22365 [XPI40565.1]
GHnc
  ACNOHN_05960 [XPI42033.1]
  ACNOHN_22335 [XPI40559.1]
  ACNOHN_05065 [XPI41867.1]
GT2
  ACNOHN_05455 [XPI41934.1]
  ACNOHN_16615 [XPI39500.1]
  ACNOHN_15500 (fragment) [XPI39293.1]
  ACNOHN_19555 [XPI40039.1]
  ACNOHN_12375 (fragment) [XPI38714.1]
  ACNOHN_16625 (fragment) [XPI39501.1]
  ACNOHN_19565 [XPI40041.1]
  ACNOHN_18510 [XPI39850.1]
  ACNOHN_15505 [XPI39294.1]
  ACNOHN_03365 [XPI41551.1]
  ACNOHN_03340 [XPI41547.1]
  ACNOHN_16635 [XPI39503.1]
  ACNOHN_19545 [XPI40037.1]
  ACNOHN_15485 [XPI39290.1]
  ACNOHN_18425 [XPI39833.1]
  ACNOHN_03665 [XPI41606.1]
  ACNOHN_15535 [XPI39300.1]
  ACNOHN_15480 [XPI43166.1]
  ACNOHN_19515 [XPI40031.1]
  ACNOHN_19525 [XPI40033.1]
  ACNOHN_16610 [XPI39499.1]
  ACNOHN_19980 [XPI40121.1]
  ACNOHN_16585 [XPI39494.1]
  ACNOHN_16580 [XPI39493.1]
  ACNOHN_05485 [XPI41940.1]
  ACNOHN_03385 [XPI41555.1]
  ACNOHN_19550 [XPI40038.1]
  ACNOHN_02150 [XPI41339.1]
  ACNOHN_00040 [XPI40949.1]
  ACNOHN_03225 [XPI41529.1]
  ACNOHN_16575 [XPI39492.1]
  ACNOHN_18515 [XPI39851.1]
  ACNOHN_02300 [XPI41369.1]
  ACNOHN_21440 [XPI40396.1]
  ACNOHN_15465 [XPI39287.1]
  ACNOHN_19570 [XPI40042.1]
GT2+GT4
  ACNOHN_03355 [XPI41549.1]
GT3
  ACNOHN_14840 [XPI39167.1]
GT4
  ACNOHN_05465 [XPI41936.1]
  ACNOHN_09870 [XPI42733.1]
  ACNOHN_15545 [XPI39302.1]
  ACNOHN_15550 [XPI39303.1]
  ACNOHN_19495 (fragment) [XPI40027.1]
  ACNOHN_15515 [XPI39296.1]
  ACNOHN_18435 [XPI39835.1]
  ACNOHN_03380 [XPI41554.1]
  ACNOHN_16605 [XPI39498.1]
  ACNOHN_19530 [XPI40034.1]
  ACNOHN_16600 [XPI39497.1]
  ACNOHN_03415 [XPI41561.1]
  ACNOHN_19500 (fragment) [XPI40028.1]
  ACNOHN_05460 [XPI41935.1]
  ACNOHN_16565 [XPI39490.1]
GT5
  ACNOHN_09885 (fragment) [XPI42736.1]
GT8
  ACNOHN_15540 [XPI39301.1]
GT19
  ACNOHN_08895 (LpxB) [XPI42557.1]
GT26
  ACNOHN_19490 [XPI40026.1]
GT28
  ACNOHN_03040 (MurG) [XPI43068.1]
GT30
  ACNOHN_02695 [XPI41435.1]
GT32
  ACNOHN_15525 [XPI39298.1]
  ACNOHN_18505 [XPI39849.1]
GT35
  ACNOHN_14845 [XPI39168.1]
  ACNOHN_12580 (GlgP) [XPI38751.1]
GT51
  ACNOHN_20315 (PbpC) [XPI40187.1]
  ACNOHN_07730 [XPI42348.1]
  ACNOHN_18850 (MtgA) [XPI39908.1]
  ACNOHN_16670 [XPI39510.1]
GT119
  ACNOHN_01590 (RodA) [XPI41231.1]
  ACNOHN_03035 [XPI41494.1]
GTnc
  ACNOHN_05490 [XPI41941.1]
  ACNOHN_05470 [XPI41937.1]
  ACNOHN_05480 [XPI41939.1]
  ACNOHN_03425 [XPI41563.1]
  ACNOHN_15080 [XPI39214.1]
  ACNOHN_13535 [XPI38930.1]
  ACNOHN_18490 [XPI39846.1]
  ACNOHN_18430 [XPI39834.1]
  ACNOHN_03370 [XPI41552.1]
PL1
  ACNOHN_09180 [XPI42606.1]
  ACNOHN_09185 [XPI42607.1]
  ACNOHN_09475 [XPI42660.1]
  ACNOHN_09225 [XPI42613.1]
  ACNOHN_18005 [XPI39752.1]
  ACNOHN_17795 [XPI39717.1]
PL6
  ACNOHN_04855 [XPI41826.1]
PL8
  ACNOHN_03645 [XPI41603.1]
  ACNOHN_03500 [XPI41577.1]
  ACNOHN_07325 [XPI42274.1]
  ACNOHN_07350 (fragment) [XPI42278.1]
PL9
  ACNOHN_09430 [XPI43124.1]
PL11
  ACNOHN_09320 [XPI42630.1]
  ACNOHN_06615 [XPI42149.1]
  ACNOHN_09420 [XPI42650.1]
  ACNOHN_06670 [XPI42160.1]
PL12
  ACNOHN_01825 [XPI41277.1]
  ACNOHN_21135 (HepC) [XPI40338.1]
  ACNOHN_21905 (HepC) [XPI40483.1]
  ACNOHN_21110 (HepC) [XPI40333.1]
  ACNOHN_21100 (HepC) [XPI40331.1]
PL13
  ACNOHN_21025 [XPI40318.1]
PL15
  ACNOHN_08155 [XPI42418.1]
  ACNOHN_08075 [XPI42402.1]
  ACNOHN_21160 [XPI40343.1]
  ACNOHN_08135 [XPI42414.1]
  ACNOHN_08095 [XPI42406.1]
PL17
  ACNOHN_00400 [XPI41017.1]
  ACNOHN_04860 [XPI41827.1]
PL29
  ACNOHN_03595 [XPI41595.1]
  ACNOHN_03600 [XPI41596.1]
  ACNOHN_13515 [XPI38926.1]
PL30
  ACNOHN_13495 [XPI38922.1]
PL33
  ACNOHN_10525 [XPI42861.1]
  ACNOHN_00485 [XPI41033.1]
PL35
  ACNOHN_01065 [XPI41137.1]
  ACNOHN_00420 [XPI41020.1]
  ACNOHN_04930 [XPI41841.1]
PL38
  ACNOHN_04880 [XPI41831.1]
  ACNOHN_04615 [XPI41780.1]
PL40
  ACNOHN_20595 [XPI40240.1]
PL42
  ACNOHN_02190 [XPI41347.1]
CE4
  ACNOHN_04215 [XPI41707.1]
CE7
  ACNOHN_06530 [XPI42134.1]
CE8
  ACNOHN_09120 [XPI43122.1]
  ACNOHN_09500 [XPI42664.1]
  ACNOHN_09190 [XPI42608.1]
CE9
  ACNOHN_16300 (NagA) [XPI39440.1]
  ACNOHN_16305 (NagA) [XPI39441.1]
  ACNOHN_02465 (NagA) [XPI43062.1]
CE11
  ACNOHN_17745 [XPI39707.1]
  ACNOHN_09580 [XPI42680.1]
CE12
  ACNOHN_09360 [XPI42638.1]
  ACNOHN_06610 [XPI42148.1]
  ACNOHN_06640 [XPI42154.1]
CE12+CE12
  ACNOHN_09325 [XPI42631.1]
CE15
  ACNOHN_06505 [XPI42129.1]
CE19
  ACNOHN_17975 [XPI39746.1]
CE20
  ACNOHN_05070 [XPI41868.1]
  ACNOHN_19235 [XPI39978.1]
  ACNOHN_04425 [XPI41747.1]
  ACNOHN_21605 [XPI40426.1]
  ACNOHN_05930 [XPI42027.1]
  ACNOHN_23045 [XPI43216.1]
  ACNOHN_19290 [XPI39987.1]
  ACNOHN_05200 [XPI41893.1]
  ACNOHN_05940 [XPI42029.1]
  ACNOHN_17815 [XPI43179.1]
CEnc
  ACNOHN_01760 [XPI41264.1]
CBM6+GH43+CBM6+CBM6
  ACNOHN_22305 [XPI40553.1]
CBM13+GH76
  ACNOHN_04530 [XPI41767.1]
CBM20+CBMnc+GH77
  ACNOHN_00020 [XPI40945.1]
CBM32
  ACNOHN_09700 [XPI42702.1]
  ACNOHN_09695 [XPI42701.1]
CBM32+CBM32
  ACNOHN_19315 [XPI39992.1]
  ACNOHN_19210 [XPI39973.1]
CBM50
  ACNOHN_17550 [XPI39669.1]
  ACNOHN_08705 [XPI42520.1]
  ACNOHN_08335 [XPI42452.1]
CBM50+CBM50+CBM50
  ACNOHN_15320 [XPI39260.1]
CBM61+GH53
  ACNOHN_10450 [XPI42847.1]
CBM62
  ACNOHN_04660 [XPI41789.1]
CBM93+GH33
  neuraminidase [XPI39964.1]
CBM98+CBM48+GH13
  ACNOHN_02130 [XPI41335.1]
CBM103
  ACNOHN_09995 [XPI42758.1]
CBMnc
  ACNOHN_22340 [XPI40560.1]
  ACNOHN_06655 [XPI42157.1]

Together, these records describe Bacteroides zhangwenhongii 10-10.